Organism: Chlamydomonas reinhardtii
Source: MapMan bin assignment (PLAZA 5.0)

Genes assigned to this bin (1):
- CHLRE_09g398289v5 (uncharacterized protein)

MapMan bin: Lipid metabolism > glycerolipid biosynthesis > phosphatidate > plastidial phosphatidate biosynthesis > lysophosphatidate acyltransferase (ATS2)
Identifier: 5.2.1.1.3
Parent bin: Lipid metabolism > glycerolipid biosynthesis > phosphatidate > plastidial phosphatidate biosynthesis
